Biotin biosynthesis in Neisseria dentiae

Class: Cofactor biosynthesis. Proteins placed by automatic annotation (unreviewed entries).

Sub-pathway: 7,8-diaminononanoate from 8-amino-7-oxononanoate (SAM route)
Step 1 of 1: adenosylmethionine--8-amino-7-oxononanoate transaminase (EC 2.6.1.62). Genes: bioA (BWD09_05605, A0A1X3DCN1)
  (8S)-8-amino-7-oxononanoate + S-adenosyl-L-methionine = S-adenosyl-4-methylsulfanyl-2-oxobutanoate + (7R,8S)-7,8-diammoniononanoate [RHEA:16861]

Sub-pathway: biotin from 7,8-diaminononanoate
Step 1 of 2: dethiobiotin synthase (EC 6.3.3.3). Genes: bioD (BWD09_09375, A0A1X3D4Z3)
  (7R,8S)-7,8-diammoniononanoate + CO2 + ATP = (4R,5S)-dethiobiotin + ADP + phosphate + 3 H(+) [RHEA:15805]
Step 2 of 2: biotin synthase (EC 2.8.1.6). Genes: bioB (BWD09_06330, A0A1X3DAZ9)
  (4R,5S)-dethiobiotin + (sulfur carrier)-SH + 2 reduced [2Fe-2S]-[ferredoxin] + 2 S-adenosyl-L-methionine = (sulfur carrier)-H + biotin + 2 5'-deoxyadenosine + 2 L-methionine + 2 oxidized [2Fe-2S]-[ferredoxin] [RHEA:22060]

Not placed at a step:
Member: malonyl-[acyl-carrier protein] O-methyltransferase (EC 2.1.1.197). Genes: bioC (BWD09_00770, A0A1X3DFW5)
  malonyl-[ACP] + S-adenosyl-L-methionine = malonyl-[ACP] methyl ester + S-adenosyl-L-homocysteine [RHEA:17105]
Member: 8-amino-7-oxononanoate synthase (EC 2.3.1.47). Genes: bioF (BWD09_00765, A0A1X3DGH3)
  6-carboxyhexanoyl-[ACP] + L-alanine + H(+) = (8S)-8-amino-7-oxononanoate + holo-[ACP] + CO2 [RHEA:42288]
